# RNA polymerase - Thermococcus radiotolerans
KEGG pathway trl03020
Organism: Thermococcus radiotolerans (Prokaryotes > Archaea > Methanobacteriota > Thermococcus)
The steps and any description are KEGG's general ones. This genome's genes are matched to them by orthology.
Class: Genetic Information Processing > Transcription

Genes:
* A3L10_04545: DNA-directed RNA polymerase subunit B [K13798; EC 2.7.7.6]
* A3L10_04550: DNA-directed RNA polymerase subunit A' [K03041; EC 2.7.7.6]
* A3L10_04555: DNA-directed RNA polymerase subunit A'' [K03042; EC 2.7.7.6]
* A3L10_05365: DNA-directed RNA polymerase subunit D [K03047; EC 2.7.7.6]
* A3L10_03985: DNA-directed RNA polymerase subunit L [K03056; EC 2.7.7.6]
* A3L10_09940: DNA-directed RNA polymerase [K03049; EC 2.7.7.6]
* A3L10_03850: DNA-directed RNA polymerase subunit F [K03051; EC 2.7.7.6]
* A3L10_04540: DNA-directed RNA polymerase subunit H [K03053; EC 2.7.7.6]
* A3L10_05330: DNA-directed RNA polymerase subunit K [K03055; EC 2.7.7.6]
* A3L10_05340: DNA-directed RNA polymerase subunit N [K03058; EC 2.7.7.6]
* A3L10_03560: DNA-directed RNA polymerase subunit P [K03059; EC 2.7.7.6]
